# Ribosome - Metamycoplasma canadense
KEGG pathway mcan03010
Organism: Metamycoplasma canadense (Prokaryotes > Bacteria > Mycoplasmatota > Metamycoplasma)
Genes are placed on KEGG's reference pathway by orthology. The organism may not use every step.
Only part of this genome's gene assignments is listed here.
Class: Genetic Information Processing > Translation

## Genes
* rplA (MCAN360_0398): large subunit ribosomal protein L1 [K02863]
* rplJ (MCAN360_0640): large subunit ribosomal protein L10 [K02864]
* rplK (MCAN360_0397): large subunit ribosomal protein L11 [K02867]
* rplM (MCAN360_0738): large subunit ribosomal protein L13 [K02871]
* rplN (MCAN360_0675): large subunit ribosomal protein L14 [K02874]
* rplO (MCAN360_0684): large subunit ribosomal protein L15 [K02876]
* rplP (MCAN360_0672): large subunit ribosomal protein L16 [K02878]
* rplQ (MCAN360_0694): large subunit ribosomal protein L17 [K02879]
* rplR (MCAN360_0681): large subunit ribosomal protein L18 [K02881]
* rplS (MCAN360_0768): large subunit ribosomal protein L19 [K02884]
* rplB (MCAN360_0667): 50S ribosomal protein L2 [K02886]
* rplT (MCAN360_0234): large subunit ribosomal protein L20 [K02887]
* rplU (MCAN360_0647): large subunit ribosomal protein L21 [K02888]
* rplV (MCAN360_0668): large subunit ribosomal protein L22 [K02890]
* rplW (MCAN360_0666): large subunit ribosomal protein L23 [K02892]
* rplX (MCAN360_0676): large subunit ribosomal protein L24 [K02895]
* rplC (MCAN360_0661): large subunit ribosomal protein L3 [K02906]
* rplD (MCAN360_0663): large subunit ribosomal protein L4 [K02926]
* rplE (MCAN360_0677): large subunit ribosomal protein L5 [K02931]
* rplF (MCAN360_0680): large subunit ribosomal protein L6 [K02933]
* rplL (MCAN360_0642): large subunit ribosomal protein L7/L12 [K02935]
* rplI (MCAN360_0358): large subunit ribosomal protein L9 [K02939]
* vacB (MCAN360_0295): small subunit ribosomal protein S1 [K02945]
* rpsJ (MCAN360_0659): small subunit ribosomal protein S10 [K02946]
* rpsK (MCAN360_0690): small subunit ribosomal protein S11 [K02948]
* rpsL (MCAN360_0631): small subunit ribosomal protein S12 [K02950]
* rpsM (MCAN360_0689): small subunit ribosomal protein S13 [K02952]
* rpsR (MCAN360_0460): small subunit ribosomal protein S18 [K02963]
* rpsB (MCAN360_0528): small subunit ribosomal protein S2 [K02967]
* rpsC (MCAN360_0669): small subunit ribosomal protein S3 [K02982]
* rpsD (MCAN360_0715): small subunit ribosomal protein S4 [K02986]
* rpsE (MCAN360_0682): small subunit ribosomal protein S5 [K02988]
* rpsF (MCAN360_0462): small subunit ribosomal protein S6 [K02990]
* rpsG (MCAN360_0632): small subunit ribosomal protein S7 [K02992]
* rpsH (MCAN360_0679): small subunit ribosomal protein S8 [K02994]
* rpsI (MCAN360_0739): small subunit ribosomal protein S9 [K02996]
